RNA processing > RNA surveillance > exosome complex > associated co-factor activities > Nuclear Exosome Targeting (NEXT) activation complex > component ZCCHC8
Lolium perenne, MapMan bin assignment (PLAZA 5.0)

Identifier: 16.4.1.2.3.3
Parent bin: RNA processing > RNA surveillance > exosome complex > associated co-factor activities > Nuclear Exosome Targeting (NEXT) activation complex

Genes assigned to this bin (1):
- V3.Lp_chr2_0G21142
